Chlorophyll degradation in Oryza punctata

Class: Porphyrin-containing compound metabolism. Proteins placed by automatic annotation (unreviewed entries).

Member: chlorophyllase (EC 3.1.1.14). Genes: OPUNC10G08880 (A0A0E0M7S0)
  a chlorophyll + H2O = a chlorophyllide + phytol + H(+) [RHEA:19605]
Other members. Genes: OPUNC09G18480 (A0A0E0M4Q7)
